1,6-anhydro-N-acetylmuramate degradation in Pannonibacter indicus

Class: Amino-sugar metabolism. Proteins placed by automatic annotation (unreviewed entries).

Member: anhydro-N-acetylmuramic acid kinase (EC 2.7.1.170). Genes: anmK (Ga0061067_103126, A0A0K6HU56)
  1,6-anhydro-N-acetyl-beta-muramate + ATP + H2O = N-acetyl-D-muramate 6-phosphate + ADP + H(+) [RHEA:24952]
